A KEGG organism pathway
Organism: Sulfurospirillum halorespirans (Prokaryotes > Bacteria > Campylobacterota > Sulfurospirillum)
The steps and any description are KEGG's general ones. This genome's genes are matched to them by orthology.

Reactions
  1-Acyl-sn-glycerol 3-phosphate => Phosphatidate. Phosphatidate + CoA <=> 1-Acyl-sn-glycerol 3-phosphate + Acyl-CoA (R02241, EC 2.3.1.51). Catalysed by 1-acyl-sn-glycerol-3-phosphate acyltransferase: SHALO_1766.
  Acyl phosphate + sn-Glycerol 3-phosphate => 1-Acyl-sn-glycerol 3-phosphate. Acyl phosphate + sn-Glycerol 3-phosphate <=> 1-Acyl-sn-glycerol 3-phosphate + Orthophosphate (R12241, EC 2.3.1.275). Catalysed by acyl phosphate:glycerol-3-phosphate acyltransferase: SHALO_0282.
  1,2-Diacyl-sn-glycerol => Phosphatidate. ATP + 1,2-Diacyl-sn-glycerol <=> ADP + Phosphatidate (R02240, EC 2.7.1.107). Catalysed by diacylglycerol kinase (ATP): SHALO_0136.
  D-Glyceraldehyde <=> D-Glycerate. D-Glyceraldehyde + NAD+ + H2O <=> D-Glycerate + NADH + H+ (R01752, EC 1.2.1.3). Catalysed by aldehyde dehydrogenase (NAD+): SHALO_0197.
  D-Glycerate => 2-Phospho-D-glycerate. D-Glycerate + ATP <=> 2-Phospho-D-glycerate + ADP (R08572, EC 2.7.1.165). Catalysed by glycerate 2-kinase: SHALO_2952.
  Acyl-[acyl-carrier protein] => Acyl phosphate. Acyl-[acyl-carrier protein] + Orthophosphate <=> Acyl phosphate + Acyl-carrier protein (R12240, EC 2.3.1.274). Catalysed by phosphate acyltransferase: SHALO_0273.

This pathway is Glycerolipid metabolism - Sulfurospirillum halorespirans.
KEGG pathway shal00561
Class: Metabolism > Lipid metabolism
